Glycerolipid metabolism in Eikenella longinqua
Subsystem of 1795827.3 (emmamglass/ProbioticsAndWomensHealth), a genome-scale metabolic model of Eikenella longinqua. It holds 5 reactions and 5 genes.
The model file names no subsystems; reactions are grouped by the subsystem or pathway that their identifiers have in BiGG, VMH, KEGG or MetaCyc, so a group may be only a fragment of its pathway.
Gene identifiers with a prefix, such as psuw:WQ53_00605, appear to be sequence matches in KEGG and can belong to other species.

1. Diacylglycerol Acylhydrolase, EC 3.1.1.3, 3.1.1.79
   1,2-Diacyl-sn-glycerol + H2O <-> Carboxylic acid + H+ + Glyceride  (cytosol)
   Genes: psuw:WQ53_00605

2. Monoacylglycerol Acylhydrolase, EC 3.1.1.23, 3.1.1.79
   Glyceride + H2O <-> Carboxylic acid + Glycerol + H+  (cytosol)
   Genes: lis:LIL_12806

3. Triacylglycerol acylhydrolase, EC 3.1.1.3
   Triglyceride + H2O <-> 1,2-Diacyl-sn-glycerol + H+ + Fatty acid  (cytosol)
   Genes: psuw:WQ53_00605

4. ATP:1,2-diacylglycerol 3-phosphotransferase, EC 2.7.1.107
   ATP + 1,2-Diacyl-sn-glycerol <-> 1,2-diacyl-sn-glycerol 3-phosphate + ADP + H+  (cytosol)
   Genes: ecor:SAMEA4412678_0314 or cola:DBO93_18350

5. D-Glyceraldehyde:Nad+ Oxidoreductase, EC 1.2.1.3
   H2O + NAD + D-Glyceraldehyde -> NADH + 2 H+ + Glycerate  (cytosol)
   Genes: ecor:SAMEA4412678_1070

Genes: lis:LIL_12806, psuw:WQ53_00605, ecor:SAMEA4412678_0314, cola:DBO93_18350, ecor:SAMEA4412678_1070